One subsystem of EMBL GEMs Acinetobacter tandoii DSM 14970 CIP 107469, a genome-scale metabolic model of Acinetobacter tandoii DSM 14970 CIP 107469: 3 reactions and 2 genes.
The model file names no subsystems; reactions are grouped by the subsystem or pathway that their identifiers have in BiGG, VMH, KEGG or MetaCyc, so a group may be only a fragment of its pathway.

reaction | equation | compartment | EC | gene rule | PMID
Glycerate kinase | ATP + (R)-Glycerate => 3-Phospho-D-glycerate + ADP + H+ | cytosol | 2.7.1.31 | WP_016168266.1 | -
Glycolate dehydrogenase (NAD) | Glyoxylate + H+ + NADH => Glycolate + NAD+ | cytosol | 1.1.1.79 | WP_016167634.1 | -
Glycolate dehydrogenase (NADP) | Glyoxylate + H+ + NADPH => Glycolate + NADP+ | cytosol | 1.1.1.79 | WP_016167634.1 | -

Genes: WP_016168266.1, WP_016167634.1

Subsystem: Glyoxylate Metabolism